# Protein processing in endoplasmic reticulum - Brevibacillus borstelensis
KEGG pathway bbor04141
Organism: Brevibacillus borstelensis (Prokaryotes > Bacteria > Bacilli > Brevibacillus)
Derived from the reference map by orthology, which does not show that the pathway is active here.
Only part of this genome's gene assignments is listed here.
Class: Genetic Information Processing > Folding, sorting and degradation

The endoplasmic reticulum (ER) is a subcellular organelle where proteins are folded with the help of lumenal chaperones. Newly synthesized peptides enter the ER via the sec61 pore and are glycosylated. Correctly folded proteins are packaged into transport vesicles that shuttle them to the Golgi complex. Misfolded proteins are retained within the ER lumen in complex with molecular chaperones. Proteins that are terminally misfolded bind to BiP and are directed toward degradation through the proteasome in a process called ER-associated degradation (ERAD). Accumulation of misfolded proteins in the ER causes ER stress and activates a signaling pathway called the unfolded protein response (UPR). In certain severe situations, however, the protective mechanisms activated by the UPR are not sufficient to restore normal ER function and cells die by apoptosis.

Genes
htpG (RFB14_18910): molecular chaperone HtpG [K04079]
